Pathway: Selenocompound metabolism - Xylocopilactobacillus apis
KEGG pathway xak00450
Organism: Xylocopilactobacillus apis (Prokaryotes > Bacteria > Bacilli > Xylocopilactobacillus)
Derived from the reference map by orthology, which does not show that the pathway is active here.
Class: Metabolism > Metabolism of other amino acids

Reactions:
  L-Selenocysteine => L-Alanine + Hydrogen selenide. L-Selenocysteine + Reduced acceptor <=> Hydrogen selenide + L-Alanine + Acceptor (R03599, EC 4.4.1.16). Catalysed by cysteine desulfurase / selenocysteine lyase: KIMC2_07550.
  L-Selenocystathionine => Selenohomocysteine. L-Selenocystathionine + H2O <=> Selenohomocysteine + Ammonia + Pyruvate (R04941, EC 4.4.1.13). Catalysed by cysteine-S-conjugate beta-lyase: KIMC2_00280, cblA2 (KIMC2_19270).
  L-Selenomethionine => Selenomethionyl-tRNA(Met). ATP + L-Selenomethionine + tRNA(Met) <=> AMP + Diphosphate + Selenomethionyl-tRNA(Met) (R04773, EC 6.1.1.10). Catalysed by methionyl-tRNA synthetase: metG (KIMC2_09110).
  Selenite => Hydrogen selenide. Hydrogen selenide + 3 NADP+ + 3 H2O <=> Selenite + 3 NADPH + 5 H+ (R03596, EC 1.8.1.9). Catalysed by thioredoxin reductase (NADPH): KIMC2_03790.
  Methylselenic acid => Methaneselenol. 2 NADPH + 2 H+ + Methylselenic acid <=> 2 NADP+ + 2 H2O + Methaneselenol (R09372, EC 1.8.1.9). Catalysed by thioredoxin reductase (NADPH): KIMC2_03790.
